Organism: Manihot esculenta
Source: CassavaCyc table of unknown date (computationally predicted pathway/genome database)

Steps:
1. geranylgeranyl diphosphate + 5 3-methylbut-3-en-1-yl diphosphate => all-trans-nonaprenyl diphosphate + 5 diphosphate (EC 2.5.1.85)
   enzyme: geranylgeranyl-diphosphate all-trans-nonaprenyl diphosphate synthase, encoded by Manes.03G083900, Manes.15G100400

Genes (2): Manes.03G083900, Manes.15G100400

Pathway name: nonaprenyl diphosphate biosynthesis II

Identifier: PWY-6520
Synonyms: solanesyl diphosphate biosynthesis; solanesyl pyrophosphate biosynthesis
Pathway class: Polyprenyl Biosynthesis
Linked pathways: (2E,6E)-farnesyl diphosphate -> trans, trans-farnesyl diphosphate biosynthesis
Evidence in the reference record: computational

Summary (from the reference record of this pathway):
Isoprenoids are among the most diverse and widely distributed natural compounds. They include both essential products (sterols, quinones, prenylated proteins, chlorophylls) and secondary metabolites (plant terpenoids and hormones) [PMID 15024605]. In this pathway all-trans-geranyl-geranyl diphosphate and multiple units of isopentenyl diphosphate (IPP) undergo a series of polymerizations to form a polyisoprenoid chain of nine units, known as all-trans-nonaprenyl diphosphate or solanesyl diphosphate. In most organisms, the enzyme that adds the isoprenyl units to form all-trans-nonaprenyl diphosphate prefers geranyl diphosphate, as described in nonaprenyl diphosphate biosynthesis I. However, the enzymes found in Arabidopsis thaliana were shown to prefer all-trans-geranyl-geranyl diphosphate [PMID 12437513]. Additional isoprenoid units are added to a maximal length that is determined by the specific synthase. Most organisms generate polyprenyl chains of predominantly one length. Once completed, the polyprenyl chain is incorporated into other molecules, such as quinones. However, the enzyme that attaches the polyprenyl chain to the quinone precursor molecule does not have a preference towards a particular length. Thus, the length of the polyprenyl chain in the mature quinone molecule is determined by the predominant polyprenyl diphosphate synthase enzyme of the organism. Quinones with nine isoprenyl units in the side chains are very common. They are the predominant form of plastoquinones, found in green plants and cyanobacteria, and are the major quinones in some large Gram-negative and Gram-positive genera, including the Pseudomonads and the Streptococci. Nine-isoprenyl quinones are also found in many animals, including the rat. Arabidopsis thaliana col possesses two alleles of solanesyl diphosphate synthases - SPS2 supplies the precursor of the plastoquinone side-chain, while SPS1 contributes to the biosynthesis of the ubiquinone side-chain [PMID 15784989]. A third view of the pathway (PWY-5805-ARA) shows FPP as the starting compound and explicitly depicts the intermediate compounds.
